Organism: Ananas comosus
Source: MapMan bin assignment (PLAZA 5.0)

Genes assigned to this bin (1):
- LOC109713402 (U3 small nucleolar RNA-associated protein 6 homolog)

MapMan bin: Protein biosynthesis > ribosome biogenesis > small ribosomal subunit (SSU) > SSU processome > pre-40S ribosomal subunit nuclear assembly > UtpB module > assembly factor (UTP6)
Identifier: 17.1.3.2.1.3.6
Parent bin: Protein biosynthesis > ribosome biogenesis > small ribosomal subunit (SSU) > SSU processome > pre-40S ribosomal subunit nuclear assembly > UtpB module
